Organism: Zestomonas carbonaria. Proteins placed by automatic annotation (unreviewed entries).

Sub-pathway: acetyl-CoA from acetate
Step 1 of 2: acetate kinase (EC 2.7.2.1). Genes: ackA_2 (PSEWESI4_02965, A0A7U7EQ22), ackA_1 (PSEWESI4_02934, A0A7U7IB76)
  acetate + ATP = acetyl phosphate + ADP [RHEA:11352]
Step 2 of 2: phosphate acetyltransferase (EC 2.3.1.8). Genes: pta_2 (PSEWESI4_02964, A0A7U7IB88)
  acetyl-CoA + phosphate = acetyl phosphate + CoA [RHEA:19521]

Pathway: acetyl-CoA biosynthesis (metabolic intermediate biosynthesis) in Zestomonas carbonaria.
